Glycine biosynthesis in Enhygromyxa salina

Class: Amino-acid biosynthesis. Proteins placed by automatic annotation (unreviewed entries).

Sub-pathway: glycine from L-serine
Step 1 of 1: glycine hydroxymethyltransferase (EC 2.1.2.1). Genes: glyA (ENSA5_50760, A0A2S9XGY5)
  (6R)-5,10-methylene-5,6,7,8-tetrahydrofolate + glycine + H2O = (6S)-5,6,7,8-tetrahydrofolate + L-serine [RHEA:15481]
